Pathway: Valine, leucine and isoleucine biosynthesis - Afipia carboxidovorans OM4
KEGG pathway oco00290
Organism: Afipia carboxidovorans OM4 (Prokaryotes > Bacteria > Alphaproteobacteria > Afipia)
Genes are placed on KEGG's reference pathway by orthology. The organism may not use every step.
Class: Metabolism > Amino acid metabolism

## Valine/isoleucine biosynthesis, pyruvate => valine / 2-oxobutanoate => isoleucine (module M00019, complete in this genome)
(1) Pyruvate => (S)-2-Acetolactate. (S)-2-Acetolactate + CO2 <=> 2 Pyruvate (R00226, EC 2.2.1.6). Catalysed by acetolactate synthase I/II/III large subunit: ilvI (OCA4_c26830); acetolactate synthase I/III small subunit: ilvH (OCA4_c26820).
(2) (S)-2-Acetolactate <=> 3-Hydroxy-3-methyl-2-oxobutanoic acid (R05071, EC 1.1.1.86). Catalysed by ketol-acid reductoisomerase: ilvC (OCA4_c26810).
(3) 3-Hydroxy-3-methyl-2-oxobutanoic acid <=> (R)-2,3-Dihydroxy-3-methylbutanoate. (R)-2,3-Dihydroxy-3-methylbutanoate + NADP+ <=> 3-Hydroxy-3-methyl-2-oxobutanoic acid + NADPH + H+ (R04440, EC 1.1.1.86). Catalysed by ketol-acid reductoisomerase: ilvC.
  Alternative to steps 2-3: (S)-2-Acetolactate => (R)-2,3-Dihydroxy-3-methylbutanoate. (R)-2,3-Dihydroxy-3-methylbutanoate + NADP+ <=> (S)-2-Acetolactate + NADPH + H+ (R04439, EC 1.1.1.86). Catalysed by ketol-acid reductoisomerase: ilvC.
(4) (R)-2,3-Dihydroxy-3-methylbutanoate => 3-Methyl-2-oxobutanoic acid. (R)-2,3-Dihydroxy-3-methylbutanoate <=> 3-Methyl-2-oxobutanoic acid + H2O (R04441, EC 4.2.1.9). Catalysed by dihydroxy-acid dehydratase: ilvD1 (OCA4_c00710), ilvD2 (OCA4_c17540), ilvD3 (OCA4_c19520).
(5) 3-Methyl-2-oxobutanoic acid => L-Valine. L-Valine + 2-Oxoglutarate <=> 3-Methyl-2-oxobutanoic acid + L-Glutamate (R01214, EC 2.6.1.42). Catalysed by branched-chain amino acid aminotransferase: ilvE (OCA4_c09050), OCA4_c27490.
(6) New starting compound: 2-Oxobutanoate => (S)-2-Aceto-2-hydroxybutanoate. Pyruvate + 2-Oxobutanoate <=> (S)-2-Aceto-2-hydroxybutanoate + CO2 (R08648, EC 2.2.1.6). Catalysed by acetolactate synthase I/II/III large subunit: ilvI; acetolactate synthase I/III small subunit: ilvH.
(7) (S)-2-Aceto-2-hydroxybutanoate <=> (R)-3-Hydroxy-3-methyl-2-oxopentanoate (R05069, EC 1.1.1.86). Catalysed by ketol-acid reductoisomerase: ilvC.
(8) (R)-3-Hydroxy-3-methyl-2-oxopentanoate <=> (R)-2,3-Dihydroxy-3-methylpentanoate. (R)-2,3-Dihydroxy-3-methylpentanoate + NADP+ <=> (R)-3-Hydroxy-3-methyl-2-oxopentanoate + NADPH + H+ (R05068, EC 1.1.1.86). Catalysed by ketol-acid reductoisomerase: ilvC.
(9) (R)-2,3-Dihydroxy-3-methylpentanoate => (S)-3-Methyl-2-oxopentanoic acid. (R)-2,3-Dihydroxy-3-methylpentanoate <=> (S)-3-Methyl-2-oxopentanoic acid + H2O (R05070, EC 4.2.1.9). Catalysed by dihydroxy-acid dehydratase: ilvD1, ilvD2, ilvD3.
(10) (S)-3-Methyl-2-oxopentanoic acid => L-Isoleucine. L-Isoleucine + 2-Oxoglutarate <=> (S)-3-Methyl-2-oxopentanoic acid + L-Glutamate (R02199, EC 2.6.1.42). Catalysed by branched-chain amino acid aminotransferase: ilvE, OCA4_c27490.

## Leucine biosynthesis, 2-oxoisovalerate => 2-oxoisocaproate (module M00432, complete in this genome)
(1) 3-Methyl-2-oxobutanoic acid + Acetyl-CoA => alpha-Isopropylmalate. alpha-Isopropylmalate + CoA <=> Acetyl-CoA + 3-Methyl-2-oxobutanoic acid + H2O (R01213, EC 2.3.3.13). Catalysed by 2-isopropylmalate synthase: OCA4_c15420, leuA (OCA4_c26780).
(2) alpha-Isopropylmalate <=> (2R,3S)-3-Isopropylmalate. alpha-Isopropylmalate <=> 2-Isopropylmaleate + H2O (R03968, EC 4.2.1.33). Catalysed by 3-isopropylmalate/(R)-2-methylmalate dehydratase large subunit: leuC (OCA4_c02450); 3-isopropylmalate/(R)-2-methylmalate dehydratase small subunit: leuD (OCA4_c02430). Then: (2R,3S)-3-Isopropylmalate <=> 2-Isopropylmaleate + H2O (R04001, EC 4.2.1.33). Catalysed by 3-isopropylmalate/(R)-2-methylmalate dehydratase large subunit: leuC; 3-isopropylmalate/(R)-2-methylmalate dehydratase small subunit: leuD.
(3) (2R,3S)-3-Isopropylmalate => 4-Methyl-2-oxopentanoate. (2R,3S)-3-Isopropylmalate + NAD+ <=> (2S)-2-Isopropyl-3-oxosuccinate + NADH + H+ (R04426, EC 1.1.1.85). Catalysed by 3-isopropylmalate dehydrogenase: leuB (OCA4_c02380). Then: 4-Methyl-2-oxopentanoate + CO2 <=> (2S)-2-Isopropyl-3-oxosuccinate (R01652). Non-enzymatic.

## Isoleucine biosynthesis, pyruvate => 2-oxobutanoate (module M00535, partly present)
(1) Pyruvate => (R)-2-Methylmalate. Reaction R07399. No gene is listed for this step.
(2) (R)-2-Methylmalate => 2-Methylmaleate. (R)-2-Methylmalate <=> 2-Methylmaleate + H2O (R03896, EC 4.2.1.35). Catalysed by 3-isopropylmalate/(R)-2-methylmalate dehydratase large subunit: leuC; 3-isopropylmalate/(R)-2-methylmalate dehydratase small subunit: leuD.
(3) 2-Methylmaleate => D-erythro-3-Methylmalate. 2-Methylmaleate + H2O <=> D-erythro-3-Methylmalate (R03898, EC 4.2.1.35). Catalysed by 3-isopropylmalate/(R)-2-methylmalate dehydratase large subunit: leuC; 3-isopropylmalate/(R)-2-methylmalate dehydratase small subunit: leuD.
(4) D-erythro-3-Methylmalate => 2-Oxobutanoate. 2-Oxobutanoate + CO2 + NADH + H+ <=> D-erythro-3-Methylmalate + NAD+ (R00994, EC 1.1.1.85). Catalysed by 3-isopropylmalate dehydrogenase: leuB.

## Further reactions
  L-Threonine => 2-Oxobutanoate. L-Threonine <=> 2-Oxobutanoate + Ammonia (R00996, EC 4.3.1.19). Catalysed by threonine dehydratase: OCA4_c26280.
  L-Leucine <=> 4-Methyl-2-oxopentanoate. L-Leucine + 2-Oxoglutarate <=> 4-Methyl-2-oxopentanoate + L-Glutamate (R01090, EC 2.6.1.42). Catalysed by branched-chain amino acid aminotransferase: ilvE, OCA4_c27490.

## Modules complete in this genome
  Valine/isoleucine biosynthesis, pyruvate => valine / 2-oxobutanoate => isoleucine (M00019)
  Isoleucine biosynthesis, threonine => 2-oxobutanoate => isoleucine (M00570)
  Leucine biosynthesis, 2-oxoisovalerate => 2-oxoisocaproate (M00432)
